Riboflavin biosynthesis in Roseicella aquatilis

Class: Cofactor biosynthesis. Proteins placed by automatic annotation (unreviewed entries).

Sub-pathway: 2-hydroxy-3-oxobutyl phosphate from D-ribulose 5-phosphate
Step 1 of 1: 3,4-dihydroxy-2-butanone-4-phosphate synthase (EC 4.1.99.12). Genes: ribB (EXY23_17080, A0A4R4DBL3)
  D-ribulose 5-phosphate = (2S)-2-hydroxy-3-oxobutyl phosphate + formate + H(+) [RHEA:18457]

Sub-pathway: 5-amino-6-(D-ribitylamino)uracil from GTP
Step 1 of 4: GTP cyclohydrolase II (EC 3.5.4.25). Genes: ribA (EXY23_18135, A0A4R4DA14)
  GTP + 4 H2O = 2,5-diamino-6-hydroxy-4-(5-phosphoribosylamino)-pyrimidine + formate + 2 phosphate + 3 H(+) [RHEA:23704]
Step 2 of 4: diaminohydroxyphosphoribosylaminopyrimidine deaminase (EC 3.5.4.26); 5-amino-6-(5-phosphoribosylamino)uracil reductase (EC 1.1.1.193). Genes: ribD (EXY23_17070, A0A4R4DB57)
  2,5-diamino-6-hydroxy-4-(5-phosphoribosylamino)-pyrimidine + H2O + H(+) = 5-amino-6-(5-phospho-D-ribosylamino)uracil + NH4(+) [RHEA:21868]
  5-amino-6-(5-phospho-D-ribitylamino)uracil + NADP(+) = 5-amino-6-(5-phospho-D-ribosylamino)uracil + NADPH + H(+) [RHEA:17845]

Sub-pathway: riboflavin from 2-hydroxy-3-oxobutyl phosphate and 5-amino-6-(D-ribitylamino)uracil
Step 1 of 2: 6,7-dimethyl-8-ribityllumazine synthase (EC 2.5.1.78). Genes: ribH (EXY23_17085, A0A4R4DCN0)
  (2S)-2-hydroxy-3-oxobutyl phosphate + 5-amino-6-(D-ribitylamino)uracil = 6,7-dimethyl-8-(1-D-ribityl)lumazine + phosphate + 2 H2O + H(+) [RHEA:26152]

Not placed at a step:
Other members. Genes: EXY23_04505 (A0A4R4DU85)
